Folate metabolism in Enterorhabdus mucosicola DSM 19490
Subsystem of AGORA2 Enterorhabdus mucosicola DSM 19490, a genome-scale metabolic model of Enterorhabdus mucosicola DSM 19490, version 2.01. It holds 18 reactions and 9 genes.

reaction | equation | compartment | EC | gene rule | PMID
alkaline phosphatase (Dihydroneopterin) | 7,8-dihydroneopterin 3-triphosphate(4-) + 3 H2O => Dihydroneopterin + 2 H+ + 3 phosphate | cytosol | 3.1.3.1 | G503_RS0111175 | -
Meso-diaminopimelate D-dehydrogenase | meso-2,6-Diaminoheptanedioate + H2O + NADP+ <=> H+ + L-2-Amino-6-oxopimelate + NADPH + Ammonium | cytosol | 1.4.1.16 | G503_RS0104730 | -
dihydropteroate synthase | 2-Amino-4-hydroxy-6-hydroxymethyl-7,8-dihydropteridine + 4-Aminobenzoate => Dihydropteroate + H2O | cytosol | 2.5.1.15 | G503_RS0106500 | -
dihydrofolate synthase | ATP + Dihydropteroate + L-glutamate => ADP + 7,8-Dihydrofolate + H+ + phosphate | cytosol | 6.3.2.12 | G503_RS0106045 and G503_RS0106045 | -
dihydropteroate synthase | 2-Amino-4-hydroxy-6-hydroxymethyl-7,8-dihydropteridine diphosphate + 4-Aminobenzoate => Dihydropteroate + Diphosphate | cytosol | 2.5.1.15 | G503_RS0106500 | -
tetrahydrofolate NADP oxidoreductase, reversed | Folate + H+ + 2 NADPH => 2 NADP+ + 5,6,7,8-Tetrahydrofolate | cytosol | 1.5.1.3 | - | -
TetrahydrofolateL-glutamate gamma-ligase (ADP-forming) | ATP + L-glutamate + 5,6,7,8-Tetrahydrofolate => ADP + H+ + phosphate + Tetrahydrofolyl-[Glu](2) | cytosol | 6.3.2.17 | G503_RS0106045 and G503_RS0106045 | -
Formate-Tetrahydrofolate Ligase | ATP + Formate + 5,6,7,8-Tetrahydrofolate => 10-Formyltetrahydrofolate + ADP + phosphate | cytosol | 6.3.2.17 | G503_RS0106530 | -
Folylpolyglutamate Synthetase (10Fthf) | 10-Formyltetrahydrofolate + ATP + 4 L-glutamate => 10-formyltetrahydrofolate-[Glu](5) + ADP + 3 H2O + H+ + phosphate | cytosol | 6.3.2.17 | G503_RS0106045 and G503_RS0106045 | -
Methenyltetrahydrofolate Cyclohydrolase | H2O + 5,10-Methenyltetrahydrofolate <=> 10-Formyltetrahydrofolate + H+ | cytosol | 3.5.4.9 | G503_RS0106530 or (G503_RS0106540 and G503_RS0106540) | -
Formiminotetrahydrofolate Cyclodeaminase (Ec 4.3.1.4) | 5-Formiminotetrahydrofolate + 2 H+ <=> 5,10-Methenyltetrahydrofolate + Ammonium | cytosol | 3.2.1.18 | G503_RS0106535 | -
Methylenetetrahydrofolate Dehydrogenase (NADP) | 5,10-Methylenetetrahydrofolate + NADP+ <=> 5,10-Methenyltetrahydrofolate + NADPH | cytosol | 1.5.1.5 | G503_RS0106540 and G503_RS0106540 | -
5-Formethyltetrahydrofolate Cyclo-Ligase | 5-formyltetrahydrofolate(2-) + ATP => ADP + 5,10-Methenyltetrahydrofolate + phosphate | cytosol | 6.3.3.2 | G503_RS14100 | -
GTP 7, 8-8, 9-Dihydrolase | GTP + H2O => Formamidopyrimidine nucleoside triphosphate | cytosol | 3.5.4.16 | G503_RS0100590 | -
Formamidopyrimidine Nucleoside Triphosphate 7, 8-8, 9-Dihydrolase | Formamidopyrimidine nucleoside triphosphate + H2O => 2,5-Diaminopyrimidine nucleoside triphosphate + Formate + H+ | cytosol | 3.5.4.16 | G503_RS0100590 | -
GTP 7, 8-8, 9-Dihydrolase | 2,5-Diaminopyrimidine nucleoside triphosphate => 2,5-Diamino-6-(5-triphosphoryl-3,4-trihydroxy-2-oxopentyl)- amino-4-oxopyrimidine | cytosol | 3.5.4.16 | G503_RS0100590 | -
2-Amino-4-Hydroxy-6- (Erythro-1, 2, 3-Trihydroxypropyl) Dihydropteridine Triphosphate 7, 8-8, 9-Dihydrolase | 7,8-dihydroneopterin 3-triphosphate(4-) + H2O => 2,5-Diamino-6-(5-triphosphoryl-3,4-trihydroxy-2-oxopentyl)- amino-4-oxopyrimidine | cytosol | 3.5.4.16 | G503_RS0100590 | -
5-Methyltetrahydrofolate:NAD+ Oxidoreductase / Ec:1.5.1.20 | 5-Methyltetrahydrofolate + NAD+ <=> 2 H+ + 5,10-Methylenetetrahydrofolate + NADH | cytosol | 1.5.1.20 | - | -

Genes: G503_RS0111175, G503_RS0104730, G503_RS0106045, G503_RS0106500, G503_RS0106535, G503_RS14100, G503_RS0106530, G503_RS0106540, G503_RS0100590